EMBL GEMs Aminomonas paucivorans DSM 12260: Purine and Pyrimidine Biosynthesis
Organism: Aminomonas paucivorans DSM 12260
23 reactions and 21 genes.
The model file names no subsystems; reactions are grouped by the subsystem or pathway that their identifiers have in BiGG, VMH, KEGG or MetaCyc, so a group may be only a fragment of its pathway.

reaction | equation | compartment | EC | gene rule | PMID
ADSS: Adenylosuccinate synthase | L-Aspartate + GTP + IMP => N6-(1,2-Dicarboxyethyl)-AMP + GDP + 2 H+ + Phosphate | cytosol | 6.3.4.4 | WP_006300413.1 | -
ADSL1r: Adenylsuccinate lyase | N6-(1,2-Dicarboxyethyl)-AMP <=> AMP + Fumarate | cytosol | 4.3.2.2 | WP_006300975.1 | -
ADSL2r: Adenylosuccinate lyase | (S)-2-[5-Amino-1-(5-phospho-D-ribosyl)imidazole-4-carboxamido]succinate <=> 5-Amino-1-(5-Phospho-D-ribosyl)imidazole-4-carboxamide + Fumarate | cytosol | 4.3.2.2 | WP_006300975.1 | -
AICART: Phosphoribosylaminoimidazolecarboxamide formyltransferase | 10-Formyltetrahydrofolate + 5-Amino-1-(5-Phospho-D-ribosyl)imidazole-4-carboxamide <=> 5-Formamido-1-(5-phospho-D-ribosyl)imidazole-4-carboxamide + 5,6,7,8-Tetrahydrofolate | cytosol | 2.1.2.3 | WP_006300807.1 | -
IMPC: IMP cyclohydrolase | H2O + IMP <=> 5-Formamido-1-(5-phospho-D-ribosyl)imidazole-4-carboxamide | cytosol | 3.5.4.10 | WP_006300807.1 | -
GARFT: Phosphoribosylglycinamide formyltransferase | 10-Formyltetrahydrofolate + N1-(5-Phospho-D-ribosyl)glycinamide <=> N2-Formyl-N1-(5-phospho-D-ribosyl)glycinamide + H+ + 5,6,7,8-Tetrahydrofolate | cytosol | 2.1.2.2 | WP_006300808.1 | -
PRFGS: Phosphoribosylformylglycinamidine synthase | ATP + N2-Formyl-N1-(5-phospho-D-ribosyl)glycinamide + L-Glutamine + H2O => ADP + 2-(Formamido)-N1-(5-phospho-D-ribosyl)acetamidine + L-Glutamate + H+ + Phosphate | cytosol | 6.3.5.3 | WP_006300811.1 or WP_006300812.1 | -
PRAIS: Phosphoribosylaminoimidazole synthase | ATP + 2-(Formamido)-N1-(5-phospho-D-ribosyl)acetamidine => ADP + 5-amino-1-(5-phospho-D-ribosyl)imidazole + 2 H+ + Phosphate | cytosol | 6.3.3.1 | WP_006300809.1 | -
AIRC2: Phosphoribosylaminoimidazole carboxylase | 5-amino-1-(5-phospho-D-ribosyl)imidazole + ATP + Bicarbonate => 5-phosphoribosyl-5-carboxyaminoimidazole + ADP + H+ + Phosphate | cytosol | 6.3.4.18 | WP_006301343.1 | -
AIRC3: Phosphoribosylaminoimidazole carboxylase (mutase rxn) | 5-amino-1-(5-phospho-D-ribosyl)imidazole-4-carboxylate <=> 5-phosphoribosyl-5-carboxyaminoimidazole | cytosol | 5.4.99.18 | WP_006301343.1 | -
ASPCT: Aspartate carbamoyltransferase | L-Aspartate + Carbamoyl phosphate => N-Carbamoyl-L-aspartate + H+ + Phosphate | cytosol | 2.1.3.2 | WP_006300867.1 | -
DHORTS: Dihydroorotase | (S)-Dihydroorotate + H2O <=> N-Carbamoyl-L-aspartate + H+ | cytosol | 3.5.2.3 | WP_006300868.1 | -
CTPS2: CTP synthase (glutamine) | ATP + L-Glutamine + H2O + UTP => ADP + CTP + L-Glutamate + 2 H+ + Phosphate | cytosol | 6.3.4.2 | WP_006300550.1 | -
DHORDi: Dihydoorotic acid dehydrogenase  irreversible | (S)-Dihydroorotate + O2 => Hydrogen peroxide + Orotate | cytosol | 1.3.99.11 | WP_006300869.1 and WP_006300870.1 | -
ORPT: Orotate phosphoribosyltransferase | Orotidine 5'-phosphate + Diphosphate <=> Orotate + 5-Phospho-alpha-D-ribose 1-diphosphate | cytosol | 2.4.2.10 | WP_006300872.1 | -
GLUPRT: Glutamine phosphoribosyldiphosphate amidotransferase | L-Glutamine + H2O + 5-Phospho-alpha-D-ribose 1-diphosphate => L-Glutamate + Diphosphate + 5-Phospho-beta-D-ribosylamine | cytosol | 2.4.2.14 | WP_006300810.1 | -
PRAGSr: Phosphoribosylglycinamide synthase | ATP + Glycine + 5-Phospho-beta-D-ribosylamine <=> ADP + N1-(5-Phospho-D-ribosyl)glycinamide + H+ + Phosphate | cytosol | 6.3.4.13 | WP_006300806.1 | -
IMPD: IMP dehydrogenase | H2O + IMP + NAD+ => H+ + NADH + Xanthosine 5'-phosphate | cytosol | 1.1.1.205 | WP_006300990.1 | -
GMPS: GMP synthase | ATP + Ammonium + Xanthosine 5'-phosphate => AMP + GMP + 2 H+ + Diphosphate | cytosol | 6.3.5.2 | WP_006301344.1 | -
GK2: Guanylate kinase  GMPdATP | DATP + GMP <=> DADP + GDP | cytosol | 2.7.4.8 | WP_006300843.1 | -
GMPS2: GMP synthase | ATP + L-Glutamine + H2O + Xanthosine 5'-phosphate => AMP + L-Glutamate + GMP + 2 H+ + Diphosphate | cytosol | 6.3.5.2 | WP_006301344.1 | -
OMPDC: Orotidine-5'-phosphate decarboxylase | H+ + Orotidine 5'-phosphate => CO2 + UMP | cytosol | 4.1.1.23 | WP_006300871.1 | -
PRASCSi: Phosphoribosylaminoimidazolesuccinocarboxamide synthase | 5-amino-1-(5-phospho-D-ribosyl)imidazole-4-carboxylate + L-Aspartate + ATP => (S)-2-[5-Amino-1-(5-phospho-D-ribosyl)imidazole-4-carboxamido]succinate + ADP + H+ + Phosphate | cytosol | 6.3.2.6 | WP_006300814.1 | -

Genes: WP_006300975.1, WP_006300413.1, WP_006300807.1, WP_006301343.1, WP_006300867.1, WP_006300550.1, WP_006300869.1, WP_006300870.1, WP_006300868.1, WP_006300808.1, WP_006300843.1, WP_006300810.1, WP_006301344.1, WP_006300990.1, WP_006300871.1, WP_006300872.1, WP_006300806.1, WP_006300809.1, WP_006300814.1, WP_006300811.1, WP_006300812.1